Homologous recombination - Gloeocapsa sp. PCC 7428
KEGG pathway glp03440
Organism: Gloeocapsa sp. PCC 7428 (Prokaryotes > Bacteria > Cyanobacteriota > Gloeocapsa)
Derived from the reference map by orthology, which does not show that the pathway is active here.
Class: Genetic Information Processing > Replication and repair

Homologous recombination (HR) is essential for the accurate repair of DNA double-strand breaks (DSBs), potentially lethal lesions. HR takes place in the late S-G2 phase of the cell cycle and involves the generation of a single-stranded region of DNA, followed by strand invasion, formation of a Holliday junction, DNA synthesis using the intact strand as a template, branch migration and resolution. It is investigated that RecA/Rad51 family proteins play a central role. The breast cancer susceptibility protein Brca2 and the RecQ helicase BLM (Bloom syndrome mutated) are tumor suppressors that maintain genome integrity, at least in part, through HR.

Genes
* Glo7428_0007: putative exonuclease, RecJ [K07462; EC 3.1.-.-]
* Glo7428_2840: exonuclease RecJ [K07462; EC 3.1.-.-]
* Glo7428_0859: single-strand binding protein [K03111]
* Glo7428_2418: DNA replication and repair protein RecF [K03629]
* Glo7428_0948: DNA replication and repair protein RecO [K03584]
* Glo7428_4148: DNA replication and repair protein RecR [K06187]
* Glo7428_0866: Protein recA [K03553]
* Glo7428_0777: Holliday junction DNA helicase subunit RuvA [K03550]
* Glo7428_4225: Holliday junction DNA helicase subunit RuvB [K03551; EC 5.6.2.4]
* Glo7428_0704: Holliday junction endonuclease RuvC [K01159; EC 3.1.21.10]
* Glo7428_2924: ATP-dependent DNA helicase RecG [K03655; EC 5.6.2.4]
* Glo7428_3628: DNA polymerase III, alpha subunit [K02337; EC 2.7.7.7]
* Glo7428_1658: DNA polymerase III, beta subunit [K02338; EC 2.7.7.7]
* Glo7428_5140: DNA polymerase III, beta subunit [K02338; EC 2.7.7.7]
* Glo7428_2809: DNA polymerase III, subunits gamma and tau [K02343; EC 2.7.7.7]
* Glo7428_5141: DNA polymerase III, subunits gamma and tau [K02343; EC 2.7.7.7]
* Glo7428_1870: DNA polymerase III, delta subunit [K02340; EC 2.7.7.7]
* Glo7428_5142: DNA polymerase III, delta subunit [K02340; EC 2.7.7.7]
* Glo7428_4478: DNA polymerase III, delta prime subunit [K02341; EC 2.7.7.7]
* Glo7428_0680: replication restart DNA helicase PriA [K04066; EC 5.6.2.4]
